# D-Amino acid metabolism - Legionella spiritensis
KEGG pathway lss00470
Organism: Legionella spiritensis (Prokaryotes > Bacteria > other Gammaproteobacteria > Legionella)
Projected from a reference pathway through KEGG orthologs, so not all of it need apply to this organism.
Class: Metabolism > Metabolism of other amino acids

## Reactions
* D-Ornithine <=> 5-Amino-2-oxopentanoic acid. D-Ornithine + 2-Oxo acid <=> 5-Amino-2-oxopentanoic acid + D-Amino acid (R02459, EC 2.6.1.21). Catalysed by D-alanine transaminase: dat (NCTC12082_00586).
* D-Arginine <=> 5-Guanidino-2-oxopentanoate. D-Arginine + 2-Oxo acid <=> 5-Guanidino-2-oxopentanoate + D-Amino acid (R02924, EC 2.6.1.21). Catalysed by D-alanine transaminase: dat.
* L-Alanine <=> D-Alanine (R00401, EC 5.1.1.1). Catalysed by alanine racemase: alr (NCTC12082_00051).
* D-Alanine <=> Pyruvate. D-Alanine + 2-Oxoglutarate <=> Pyruvate + D-Glutamate (R01148, EC 2.6.1.21). Catalysed by D-alanine transaminase: dat.
* D-Alanine => D-Alanyl-D-alanine. ATP + 2 D-Alanine <=> ADP + Orthophosphate + D-Alanyl-D-alanine (R01150, EC 6.3.2.4). Catalysed by D-alanine-D-alanine ligase: ddlA (NCTC12082_01751).
* D-Alanine <=> Pyruvate. D-Amino acid + Pyruvate <=> 2-Oxo acid + D-Alanine (R01344, EC 2.6.1.21). Catalysed by D-alanine transaminase: dat.
* L-Aspartate <=> D-Aspartate (R00491, EC 5.1.1.13). Catalysed by aspartate racemase: NCTC12082_01582.
* D-Glutamine => D-Glutamate. D-Glutamine + H2O <=> D-Glutamate + Ammonia (R01579, EC 3.5.1.2). Catalysed by glutaminase: glsA (NCTC12082_00112); phosphoribosylformylglycinamidine synthase subunit PurQ / glutaminase: purQ (NCTC12082_01261).
* D-Glutamate => UDP-N-acetylmuramoyl-L-alanyl-D-glutamate. ATP + UDP-N-acetylmuramoyl-L-alanine + D-Glutamate <=> ADP + Orthophosphate + UDP-N-acetylmuramoyl-L-alanyl-D-glutamate (R02783, EC 6.3.2.9). Catalysed by UDP-N-acetylmuramoylalanine--D-glutamate ligase: murD_2 (NCTC12082_01755), murD_1 (NCTC12082_00193).
* L-Glutamate <=> D-Glutamate (R00260, EC 5.1.1.3). Catalysed by glutamate racemase: murI (NCTC12082_02788).
* D-Phenylalanine <=> Phenylpyruvate. D-Phenylalanine + 2-Oxoglutarate <=> Phenylpyruvate + D-Glutamate (R01582, EC 2.6.1.21). Catalysed by D-alanine transaminase: dat.
* LL-2,6-Diaminoheptanedioate <=> meso-2,6-Diaminoheptanedioate (R02735, EC 5.1.1.7). Catalysed by diaminopimelate epimerase: dapF (NCTC12082_02415).
* meso-2,6-Diaminoheptanedioate => L-Lysine. meso-2,6-Diaminoheptanedioate <=> L-Lysine + CO2 (R00451, EC 4.1.1.20). Catalysed by bifunctional diaminopimelate decarboxylase / aspartate kinase: lysAC (NCTC12082_02925).
* D-Lysine => 6-Amino-2-oxohexanoate. D-Lysine + 2-Oxo acid <=> 6-Amino-2-oxohexanoate + D-Amino acid (R02851, EC 2.6.1.21). Catalysed by D-alanine transaminase: dat.
